A KEGG organism pathway
Organism: Skermanella cutis (Prokaryotes > Bacteria > Alphaproteobacteria > Skermanella)
Projected from a reference pathway through KEGG orthologs, so not all of it need apply to this organism.

## Reactions
* Palmitoyl-CoA => Hexadecanoic acid. Palmitoyl-CoA + H2O <=> CoA + Hexadecanoic acid (R01274, EC 3.1.2.2, 3.1.2.-). Catalysed by acyl-CoA thioesterase I: IGS68_01955, IGS68_24070; acyl-CoA thioesterase: IGS68_18610, IGS68_20700.

The pathway described above: Biosynthesis of unsaturated fatty acids - Skermanella cutis
KEGG pathway skt01040
Class: Metabolism > Lipid metabolism
